Organism: Thermococcus peptonophilus. Proteins placed by automatic annotation (unreviewed entries).

Sub-pathway: CoA from (R)-pantothenate
Step 3 of 5: phosphopantothenoylcysteine decarboxylase (EC 4.1.1.36); phosphopantothenate--cysteine ligase (CTP) (EC 6.3.2.5). Genes: coaBC (A0127_01730, A0A142CT76)
  N-[(R)-4-phosphopantothenoyl]-L-cysteine + H(+) = (R)-4'-phosphopantetheine + CO2 [RHEA:16793]
  (R)-4'-phosphopantothenate + L-cysteine + CTP = N-[(R)-4-phosphopantothenoyl]-L-cysteine + CMP + diphosphate + H(+) [RHEA:19397]
Step 4 of 5: pantetheine-phosphate adenylyltransferase (EC 2.7.7.3). Genes: coaD (A0127_05575, A0A142CV73)
  (R)-4'-phosphopantetheine + ATP + H(+) = 3'-dephospho-CoA + diphosphate [RHEA:19801]

Not placed at a step:
Member: 3-methyl-2-oxobutanoate hydroxymethyltransferase (EC 2.1.2.11). Genes: panB (A0127_02490, A0A142CTL3)
  (6R)-5,10-methylene-5,6,7,8-tetrahydrofolate + 3-methyl-2-oxobutanoate + H2O = 2-dehydropantoate + (6S)-5,6,7,8-tetrahydrofolate [RHEA:11824]
Member: 2-dehydropantoate 2-reductase (EC 1.1.1.169). Genes: A0127_04910 (A0A142CUU8)
  (R)-pantoate + NADP(+) = 2-dehydropantoate + NADPH + H(+) [RHEA:16233]
  (R)-pantoate + NAD(+) = 2-dehydropantoate + NADH + H(+) [RHEA:61292]
Member: aspartate 1-decarboxylase (EC 4.1.1.11). Genes: mfnA (A0127_06075, A0A142CVG6)
  L-aspartate + H(+) = beta-alanine + CO2 [RHEA:19497]
Member: 4-phosphopantoate--beta-alanine ligase (EC 6.3.2.36). Genes: A0127_06830 (A0A142CVV0)
  (R)-4-phosphopantoate + beta-alanine + ATP = (R)-4'-phosphopantothenate + AMP + diphosphate + H(+) [RHEA:27930]
Member: pantoate kinase (EC 2.7.1.169). Genes: A0127_04825 (A0A142CUT6)
  (R)-pantoate + ATP = (R)-4-phosphopantoate + ADP + H(+) [RHEA:28246]
Member: GTP-dependent dephospho-CoA kinase (EC 2.7.1.237). Genes: A0127_06760 (A0A142CVU0)
  3'-dephospho-CoA + GTP = GDP + CoA + H(+) [RHEA:61156]

Pathway: coenzyme A biosynthesis (cofactor biosynthesis) in Thermococcus peptonophilus.
